Pathway: Ubiquinone and other terpenoid-quinone biosynthesis - Desulfarculus baarsii
KEGG pathway dbr00130
Organism: Desulfarculus baarsii (Prokaryotes > Bacteria > Thermodesulfobacteriota > Desulfarculus)
Genes are placed on KEGG's reference pathway by orthology. The organism may not use every step.
Class: Metabolism > Metabolism of cofactors and vitamins

Ubiquinone (UQ), also called coenzyme Q, and plastoquinone (PQ) are electron carriers in oxidative phosphorylation and photosynthesis, respectively. The quinoid nucleus of ubiquinone is derived from the shikimate pathway; 4-hydroxybenzoate is directly formed from chorismate in bacteria, while it can be formed from either chorismate or tyrosine in yeast. The following biosynthesis of terpenoid moiety involves reactions of prenylation, decarboxylation, and three hydroxylations alternating with three methylations. The order of these reactions are somewhat different between bacteria and yeast. Phylloquinone (vitamin K1), menaquinone (vitamin K2), and tocopherol (vitamin E) are fat-soluble vitamins. Phylloquinone is a compound present in all photosynthetic plants serving as a cofactor for photosystem I-mediated electron transport. Menaquinone is an obligatory component of the electron-transfer pathway in bacteria.

Menaquinone biosynthesis, futalosine pathway (module M00930, complete in this genome):
1. Chorismate => 3-[(1-Carboxyvinyl)oxy]benzoate. Chorismate <=> 3-[(1-Carboxyvinyl)oxy]benzoate + H2O (R10666, EC 4.2.1.151). Catalysed by chorismate dehydratase: Deba_1018.
2. 3-[(1-Carboxyvinyl)oxy]benzoate => 6-Amino-6-deoxyfutalosine. S-Adenosyl-L-methionine + 3-[(1-Carboxyvinyl)oxy]benzoate + H2O <=> 6-Amino-6-deoxyfutalosine + L-Methionine + HCO3- (R10667, EC 2.5.1.120). Catalysed by aminodeoxyfutalosine synthase: Deba_2194.
3. 6-Amino-6-deoxyfutalosine => Futalosine. 6-Amino-6-deoxyfutalosine + H2O <=> Futalosine + Ammonia (R10695, EC 3.5.4.40). Catalysed by aminodeoxyfutalosine deaminase: Deba_2196.
4. Futalosine => Dehypoxanthine futalosine. Futalosine + H2O <=> Dehypoxanthine futalosine + Hypoxanthine (R08587, EC 3.2.2.26). Catalysed by futalosine hydrolase: Deba_2375.
5. Dehypoxanthine futalosine => Cyclic dehypoxanthine futalosine. Dehypoxanthine futalosine + S-Adenosyl-L-methionine <=> Cyclic dehypoxanthine futalosine + 5'-Deoxyadenosine + L-Methionine (R08588, EC 1.21.98.1). Catalysed by cyclic dehypoxanthinyl futalosine synthase: Deba_2195.
6. Cyclic dehypoxanthine futalosine => 1,4-Dihydroxy-6-naphthoate. Cyclic dehypoxanthine futalosine <=> 1,4-Dihydroxy-6-naphthoate + Glycerone (R08589, EC 4.1.99.29). Catalysed by 5,8-dihydroxy-2-naphthoate synthase: Deba_2374.

Further reactions:
4-Hydroxybenzoate + all-trans-Polyprenyl diphosphate => 4-Hydroxy-3-polyprenylbenzoate. all-trans-Polyprenyl diphosphate + 4-Hydroxybenzoate <=> 4-Hydroxy-3-polyprenylbenzoate + Diphosphate (R05000, EC 2.5.1.39). Catalysed by 4-hydroxybenzoate polyprenyltransferase: Deba_1158.
2-Methoxy-6-all-trans-polyprenyl-1,4-benzoquinol => 5-Methoxy-2-methyl-3-(all-trans-polyprenyl)benzene-1,4-diol. S-Adenosyl-L-methionine + 2-Methoxy-6-all-trans-polyprenyl-1,4-benzoquinol <=> S-Adenosyl-L-homocysteine + 5-Methoxy-2-methyl-3-(all-trans-polyprenyl)benzene-1,4-diol (R09737, EC 2.1.1.201). Catalysed by demethylmenaquinone methyltransferase / 2-methoxy-6-polyprenyl-1,4-benzoquinol methylase: Deba_2806.
Demethylmenaquinol => Menaquinol. Demethylmenaquinol + S-Adenosyl-L-methionine <=> Menaquinol + S-Adenosyl-L-homocysteine (R09736, EC 2.1.1.163). Catalysed by demethylmenaquinone methyltransferase / 2-methoxy-6-polyprenyl-1,4-benzoquinol methylase: Deba_2806.
4-Hydroxy-3-polyprenylbenzoate => 2-Polyprenylphenol. 2-Polyprenylphenol + CO2 <=> 4-Hydroxy-3-polyprenylbenzoate (R04985, EC 4.1.1.98). Catalysed by 4-hydroxy-3-polyprenylbenzoate decarboxylase: Deba_1159; flavin prenyltransferase: Deba_0142.
Phylloquinone => Phylloquinol. Phylloquinone + NADH + H+ <=> Phylloquinol + NAD+ (R03816, EC 1.6.5.2). Catalysed by NAD(P)H dehydrogenase (quinone): Deba_0532; NAD(P)H dehydrogenase (quinone): Deba_1376, Deba_1858.
Menaquinone => Menaquinol. Menaquinone + H+ + NADH <=> Menaquinol + NAD+ (R02964, EC 1.6.5.2). Catalysed by NAD(P)H dehydrogenase (quinone): Deba_0532; NAD(P)H dehydrogenase (quinone): Deba_1376, Deba_1858.
2-Polyprenyl-6-methoxy-1,4-benzoquinone + S-Adenosyl-L-methionine <=> 2-Polyprenyl-3-methyl-6-methoxy-1,4-benzoquinone + S-Adenosyl-L-homocysteine (R08774). Catalysed by demethylmenaquinone methyltransferase / 2-methoxy-6-polyprenyl-1,4-benzoquinol methylase: Deba_2806.

Modules complete in this genome:
Menaquinone biosynthesis, futalosine pathway (M00930)
